# maker-scaffold01317-snap-gene-0.37 targets (part 2 of 4)

Organism: Castanea mollissima
Source: PlantRegMap

Genes with the motif in their promoter, continued:
g23801, g23804, g23805, g23820, g23860, g23861, g23892, g23904, g23913, g23915, g23922, g23935, g23963, g24000, g2402, g24024, g24068, g24084, g2410, g24131, g24141, g24151, g24184, g24188, g24199,
g24202, g24217, g2422, g24232, g2424, g24259, g24269, g24276, g24290, g24314, g24341, g24349, g24351, g24357, g24384, g2439, g24398, g24430, g24431, g24437, g24438, g24504, g24532, g24535, g24542,
g24549, g2459, g24594, g24626, g24653, g24660, g24668, g24700, g24711, g24721, g24725, g24769, g24826, g24835, g2485, g24863, g24870, g24894, g24911, g24912, g24930, g24932, g24937, g24964, g25011,
g25016, g25057, g25070, g25086, g25103, g25106, g25108, g2511, g2519, g25227, g25230, g25231, g25237, g25238, g25313, g25320, g25361, g25370, g25415, g25424, g25445, g25466, g25471, g25493, g25534,
g25547, g25575, g25578, g25593, g25623, g25633, g25683, g25684, g25692, g25705, g25706, g25730, g25734, g25756, g25775, g25822, g25825, g2587, g25894, g25903, g25904, g25907, g25919, g25928, g25950,
g25978, g25991, g25995, g26003, g26004, g26006, g26008, g26021, g26024, g26048, g26060, g26073, g26085, g26108, g26117, g2614, g26144, g26152, g26155, g2616, g26168, g26174, g26213, g26230, g26271,
g26293, g263, g26323, g26348, g26353, g26377, g26384, g26394, g26408, g26411, g26423, g26434, g26498, g26523, g26531, g2654, g26612, g26627, g26635, g26637, g26664, g26690, g26695, g26701, g26716,
g26726, g26743, g26748, g26774, g26793, g26821, g2685, g2686, g26872, g26890, g26968, g27004, g27100, g27101, g27117, g27141, g27153, g27174, g27210, g27216, g2723, g27252, g27255, g27274, g273,
g27319, g2732, g27354, g2738, g27459, g27473, g27491, g27531, g27550, g27557, g27558, g2757, g27594, g27624, g27626, g2764, g27683, g2770, g27710, g2772, g27737, g27766, g27771, g27802, g27830,
g27837, g27852, g27855, g27892, g27900, g27933, g27938, g27949, g27951, g28026, g28046, g28056, g28057, g28068, g28074, g28099, g28105, g28148, g28185, g28186, g28189, g28197, g28209, g28215, g28228,
g28240, g28252, g28256, g28285, g2829, g28293, g28297, g28316, g28326, g28330, g28354, g28374, g28378, g28415, g28417, g28427, g28448, g28460, g28489, g28523, g28527, g28539, g28569, g28573, g28603,
g28604, g28627, g2870, g28703, g28707, g28732, g28738, g28750, g28759, g28775, g28778, g28792, g28821, g28829, g28844, g28845, g28878, g28899, g28900, g28909, g28925, g28931, g28932, g28946, g28950,
g28988, g28989, g28992, g28993, g29004, g29022, g29037, g29041, g29045, g29062, g29086, g29094, g29112, g29116, g29142, g29150, g29172, g29187, g292, g29200, g29206, g29207, g2922, g29223, g29276,
g29283, g29304, g29332, g29333, g29372, g29376, g29386, g29426, g2945, g29452, g29453, g29458, g29461, g29467, g29470, g295, g29502, g29510, g29522, g29542, g29543, g29557, g29570, g29582, g29619,
g29620, g29632, g29633, g29640, g29643, g29670, g29674, g29676, g29680, g29691, g2971, g29712, g29737, g29747, g29759, g2978, g29782, g29788, g29789, g29801, g2981, g2982, g29823, g29825, g29834,
g29843, g2985, g2986, g29861, g29866, g29868, g29875, g29884, g29897, g29910, g29914, g29934, g29935, g2994, g29941, g29949, g29957, g29958, g29959, g29961, g30013, g30060, g30064, g3007, g30070,
g30089, g30098, g30190, g30215, g3022, g30244, g30252, g30261, g30272, g30273, g30314, g30319, g30349, g30372, g30395, g30440, g30481, g30482, g30526, g3053, g30559, g30571, g30578, g30580, g30628,
g30640, g30667, g30671, g30673, g30675, g30676, g30691, g30706, g30711, g30745, g30752, g30773, g30793, g30794, g3081, g30845, g30852, g30853, g30876, g30954, g30956, g30957, g3100, g31120, g31129,
g31136, g3114, g31140, g31156, g31157, g31190, g31198, g31228, g31250, g31256, g31266, g31271, g31274, g31275, g31278, g31360, g31386, g31403, g31416, g31421, g31424, g31435, g31438, g31447, g31448,
g3146, g315, g31523, g31532, g31542, g31552, g31555, g31568, g31580, g31601, g3166, g31694, g31727, g31734, g31741, g31750, g31773, g31788, g31797, g31799, g31855, g31859, g31860, g31862, g31864,
g31871, g31882, g31883, g31884, g31902, g31903, g31930, g31964, g31972, g31973, g31996, g320, g32014, g3202, g32042, g32045, g32050, g32054, g32062, g32073, g3208, g32082, g3209, g32095, g32109,
g32112, g32120, g3216, g32177, g32180, g32181, g32192, g32199, g32214, g32225, g32231, g32235, g3224, g32311, g3236, g32361, g32375, g32403, g32483, g32529, g32530, g32558, g32569, g32592, g32597,
g32611, g32643, g3266, g32667, g32707, g32724, g32734, g32776, g32793, g32808, g3283, g32854, g3289, g32899, g3290, g32900, g32912, g32919, g32947, g3295, g32964, g32983, g32984, g33047, g33085,
g33120, g33130, g3314, g33148, g33158, g33159, g33181, g33182, g33188, g33192, g33194, g33201, g33209, g33215, g33228, g33247, g33262, g33271, g33283, g33317, g33323, g33397, g33412, g33413, g33419,
g33425, g33431, g33442, g33443, g33490, g33502, g33522, g33574, g33575, g33598, g33612, g33643, g33674, g3368, g33722, g33761, g33762, g3377, g33772, g33789, g33818, g3383, g33831, g33935, g33955,
g33997, g33999, g34068, g34069, g34078, g34098, g34111, g34113, g34118, g3413, g34168, g34192, g34195, g34224, g34312, g34319, g34330, g34331, g34372, g3438, g34394, g34420, g34431, g3448, g34485,
g34486, g34499, g34504, g34538, g34568, g34598, g34631, g34654, g3466, g34716, g34725, g34741, g34758, g34775, g34778, g34784, g34790, g34807, g34811, g34817, g34824, g34828, g34833, g34836, g34859,
g34881, g3491, g34938, g34944, g34957, g34977, g34994, g34997, g34999, g35005, g35007, g35036, g35043, g35044, g35046, g35055, g35056, g3506, g35065, g35073, g35074, g35086, g35093, g35127, g35176,
g35177, g35188, g35208, g35219, g35220, g35227, g3524, g35254, g35271, g35277, g35291, g35299, g35329, g3533, g35339, g3542, g35427, g3543, g35434, g35458, g35499, g3551, g35522, g35537, g35546,
g35588, g35589, g35597, g35602, g35605, g35625, g35627, g3568, g35687, g35774, g35789, g35821, g35825, g35828, g35834, g35872, g35922, g35943, g35978, g35985, g36008, g36081, g36103, g36122, g36131,
g36147, g36172, g36181, g36194, g36198, g36199, g36200, g36205, g36210, g36217, g36218, g36219, g36274, g36280, g36285, g36298, g36322, g36327, g36342, g36354, g36385, g36388, g36409, g3641, g36410,
g36437, g36446, g36448, g36454, g36465, g36466, g36483, g36517, g36527, g36530, g36534, g36545, g36552, g36571, g36584, g36586, g36652, g36656, g3666, g3667, g36715, g36716, g36752, g36772, g36777,
g36785, g36805, g36823, g36829, g36835, g36849, g3688, g36905, g36939, g36943, g36953, g36993, g37002, g37016, g37018, g37033, g3705, g37050, g37074, g37078, g37099, g37110, g37112, g37167, g37178,
g37204, g3721, g37236, g37242, g37258, g37293, g37318, g37439, g37463, g3755, g3757, g37604, g37628, g37646, g37667, g37680, g37734, g37768, g37811, g37827, g37832, g37833, g37885, g37886, g3792,
g37934, g37959, g37985, g380, g3803, g38036, g38045, g38046, g38047, g38063, g38082, g38144, g38149, g38154, g38177, g38184, g38224, g38227, g38230, g38231, g3824, g38247, g3827, g38289, g3832,
g3834, g38348, g38355, g38356, g38369, g38377, g3842, g38433, g38460, g38466, g38467, g38471, g38481, g38512, g38546, g38547, g38550, g38574, g38580, g38587, g38617, g3865, g38652, g38687, g38697,
g38701, g38710, g38755, g38767, g38790, g38807, g38858, g38864, g38877, g38904, g38906, g38914, g38924, g38942, g38951, g38952, g39015, g39028, g3903, g39060, g39062, g39063, g39066, g39068, g39125,
g39132, g392, g3920, g39205, g39228, g39231, g39237, g3926, g39293, g39316, g39344, g39350, g39351, g39360, g39372, g39384, g39386, g39387, g39425, g39463, g39469, g39491, g39548, g39555, g39558,
g3956, g39584, g39599, g39602, g39603, g39605, g39705, g39706, g39731, g39748, g39759, g39760, g39801, g39804, g39805, g39806, g39823, g39836, g39846, g39865, g39867, g39871, g39878, g39889, g3991,
g39935, g39945, g39948, g39949, g39980, g40021, g40023, g40073, g40094, g40113, g40120, g40121, g40134, g40138, g40148, g40167, g40204, g40240, g40253, g40299, g40302, g40309, g40320, g40342, g40364,
g40382, g40399, g40400, g40410, g40431, g4044, g40454, g40522, g40545, g40573, g4063, g40669, g40696, g40706, g40745, g40753, g40783, g40799, g40805, g40816, g40820, g40823, g40824, g40852, g40858,
g40861, g40865, g40870, g40871, g40893, g40906, g40907, g40910, g40915, g40923, g40948, g40956, g40967, g40975, g40984, g40985, g40992, g41015, g41029, g4112, g41134, g41140, g41147, g41188, g41194,
g412, g41222, g41238, g41278, g41280, g41281, g41284, g41287, g413, g41342, g41372, g41394, g41413, g41433, g41461, g41478, g415, g41510, g41531, g41585, g41598, g41640, g41650, g41659, g41684,
g41690, g41694, g41714, g41715, g41735, g4174, g41750, g41759, g41776, g41804, g41807, g41829, g41863, g4187, g41880, g41881, g4189, g41951, g41969, g41987, g42003, g42023, g42024, g42032, g42036,
g42042, g42081, g42123, g42186, g42190, g42227, g42314, g4233, g42390, g42422, g42427, g4243, g42435, g42457, g42509, g42513, g42522, g42544, g4256, g42568, g4257, g42571, g42574, g42581, g42592,
g42611, g42618, g42627, g4263, g4270, g42711, g4275, g42766, g42879, g4289, g42900, g42909, g42910, g42941, g42943, g4296, g42969, g42982, g43009, g43022, g4305, g43052, g43059, g4308, g43087,
g43157, g43177, g43187, g43211, g43230, g43271, g43277, g43357, g43373, g4339, g4340, g43409, g43449, g43458, g43472, g43485, g43503, g43520, g43536, g4355, g43582, g43594, g4361, g43640, g4365,
g43682, g43698, g43702, g43717, g43721, g43726, g43735, g43739, g43747, g43748, g43750, g43752, g43753, g43772, g43788, g43822, g4383, g43848, g43852, g4388, g43910, g43914, g43923, g43937, g43948,
g43963, g43964, g43988, g440, g44017, g44050, g44068, g44087, g44093, g44106, g44108, g44122, g44127, g44129, g44130, g44149, g44165, g44171, g44177, g44184, g44191, g44205, g44210, g4424, g44249,
g44314, g44339, g44347, g44353, g44359, g44364, g44418, g44427, g44433, g44461, g44465, g44472, g44474, g44507, g44522, g44541, g44567, g44590, g44611, g44661, g44670, g44674, g44675, g44700, g44701,
g4477, g44779, g44821, g44822, g44854, g44868, g44873, g44907, g44929, g44930, g44934, g4494, g44961, g44981, g44990, g4500, g45010, g45028, g45035, g45048, g45049, g4508, g45121, g45122, g45125,
g45126, g45145, g45154, g45184, g45224, g45253, g4526, g45277, g45298, g45306, g45307, g45320, g45327, g45328, g45334, g45361, g4538, g45395, g45431, g45433, g45456, g45458, g45464, g45466, g45469,
g45471, g45543, g45561, g45564, g45593, g45607, g45618, g45622, g45624, g45629, g45642, g45653, g45656, g45657, g45659, g45662, g4569, g4570, g45709, g4572, g45731, g45732, g45734, g45741, g45742,
g45744, g45745, g45747, g45763, g45794, g45796, g45804, g45815, g45825, g45832, g45839, g45887, g45888, g45901, g45931, g45933, g45947, g45962, g45973, g4599, g45997, g4602, g46036, g4604, g46049,
g46056, g46061, g46072, g46120, g46131, g46140, g46160, g46166, g46167, g46183, g46184, g4620, g46205, g46206, g46209, g46210, g46224, g46232, g46234, g46235, g46262, g46265, g46268, g46295, g46300,
g4632, g46329, g46346, g46424, g46435, g46468, g46483, g46495, g46503, g46547, g46549, g4655, g46565, g46571, g46627, g4665, g46697, g46734, g46735, g46760, g46763, g46768, g46804, g46824, g46832,
g46864, g46883, g46900, g46917, g46918, g46931, g46960, g46986, g47002, g47027, g47031, g47061, g47067, g47084, g47085, g47099, g47100, g4712, g47144, g47176, g47202, g47223, g47236, g47244, g47262,
g47283, g47285, g47308, g47309, g47318, g47325, g47335, g47337, g47348, g47370, g47371, g4740, g47437, g47502, g47514, g47522, g47546, g47562, g47579, g47586, g47587, g47595, g47596, g47611, g47622,
g47692, g47695, g47732, g47735, g47742, g47743, g47757, g47758, g47761, g47762, g47771, g47776, g47797, g4780, g47800, g47831, g47841, g47853, g4790, g4791, g47927, g47954, g47956, g47979, g48009,
g4806, g48106, g48143, g48144, g48162, g48197, g48199, g4823, g48235, g48240, g48247, g48264, g48286, g48305, g48310, g48317, g48320, g48321, g48324, g48333, g48335, g48336, g48353, g48372, g48373,
g48383, g48406, g48408, g48409, g48460, g48462, g48471, g48491, g48511, g48553, g4860, g4861, g48611, g48616, g48635, g48642, g48645, g48650, g48670, g48671, g48703, g48748, g48773, g48818, g48917,
g48918, g48921, g48944, g4897, g48985, g49017, g49029, g49034, g49044, g49070, g49077, g49118, g49133, g49141, g4916, g49166, g49185, g49207, g49231, g49258, g49282, g49298, g49315, g49352, g49375,
g49380, g49410, g49449, g49453, g4948, g49492, g49512, g49513, g49533, g49538, g49607, g49629, g4965, g49747, g4975, g49757, g49767, g49769, g49774, g49782, g49813, g49816, g49817, g49826, g49827,
g49842, g49855, g49863, g49916, g49922, g49924, g49949, g4995, g49965, g49991, g49992, g50033, g50045, g5007, g50094, g50112, g50154, g50187, g50192, g50194, g50213, g50271, g50333, g50342, g50360,
g50361, g50362, g50397, g50398, g50402, g50444, g50454, g5048, g50498, g50499, g50503, g50514, g50525, g5054, g50580, g50599, g50604, g50619, g5062, g50620, g50627, g50635, g50657, g50662, g50677,
g50755, g5080, g50810, g50821, g50862, g50879, g50898, g50900, g5091, g50921, g50923, g50926, g50935, g50940, g50944, g50953, g50969, g51023, g5105, g51059, g51074, g51076, g5108, g51091, g51124,
g51163, g51180, g51205, g51213, g51216, g51221, g51251, g51254, g51255, g51275, g5128, g51288, g51293, g51303, g51308, g51323, g51401, g51402, g51419, g51421, g51428, g51431, g51484, g5149, g51507,
g51509, g51514, g51515, g51521, g51527, g51558, g51562, g51578, g51599, g51601, g51603, g51608, g51641, g51675, g51691, g51694, g51701, g51704, g51722, g51735, g51760, g51761, g51766, g51767, g51768,
g51799, g5180, g51808, g5182, g51834, g51860, g51861, g51862, g51898, g51912, g51994, g52043, g5205, g52067, g52077, g52119, g52121, g52123, g52127, g52134, g52155, g5216, g52178, g5218, g52203,
g5224, g52267, g52288, g52308, g52327, g5234, g52401, g52423, g52440, g52444, g52469, g52509, g52528, g52532, g52533, g52556, g52620, g52661, g5267, g52671, g52702, g52703, g52710, g52735, g52746,
g52750, g52761, g52801, g52820, g52846, g52848, g52879, g52899, g52909, g53010, g5302, g53045, g53058, g53079, g53089, g53104, g53111, g53135, g53155, g53193, g53209, g53248, g53249, g53256, g53264,
g53275, g53277, g53354, g53362, g53363, g53376, g53392, g53399, g53432, g53440, g53446, g53505, g53527, g53537, g53538, g53544, g53568, g53583, g53592, g5360, g53606, g53617, g53647, g53658, g53682,
g53698, g53710, g53720, g53721, g53722, g53725, g53732, g53764, g53781, g53787, g53818, g53819, g53849, g53934, g53954, g53995, g54001, g54032, g54042, g54072, g54074, g54077, g54090, g54152, g54154,
g54158, g54162, g54163, g54182, g54183, g54188, g54225, g54229, g54264, g54270, g5429, g54294, g54311, g54319, g54339, g54340, g54400, g5444, g54473, g54478, g54491, g54537, g54566, g54568, g54591,
g54593, g54602, g54615, g54633, g54636, g54649, g5468, g54746, g54778, g54799, g54803, g54810, g54833, g54834, g54848, g54894, g54919, g54934, g54951, g5496, g54964, g54972, g54982, g54986, g54992,
g54996, g55009, g55017, g55071, g55072, g55075, g55082, g55086, g55096, g5512, g5513, g55140, g55150, g55187, g55193, g5522, g55234, g55235, g5525, g55257, g55288, g55313, g55321, g55345, g55348,
g55378, g55405, g55417, g55420, g5545, g55480, g55486, g55493, g55511, g55513, g55521, g55535, g55541, g5556, g55572, g55588, g55597, g55618, g55627, g55651, g5567, g55672, g5568, g55681, g55698,
g55740, g55741, g55743, g55755, g55805, g55812, g55821, g5584, g55881, g55887, g55889, g55906, g55907, g55908, g55913, g55994, g55998, g56001, g56008, g56064, g56071, g56093, g56101, g56102, g56118,
g56121, g5617, g5618, g56194, g56205, g56218, g56225, g56229, g56258, g56275, g56277, g56280, g56347, g56349, g56363, g56377, g56414, g56419, g56421, g56446, g56456, g56467, g56469, g56475, g56477,
g56478, g56483, g56493, g56498, g5650, g56502, g56522, g56527, g56550, g5658, g5660, g56604, g56624, g56626, g56646, g56665, g56669, g5667, g56681, g56682, g56702, g56713, g56746, g56748, g56764,
g56791, g56795, g56798, g56817, g56826, g56865, g56870, g56873, g56879, g56880, g56896, g56920, g57007, g57057, g57097, g57104, g5711, g57112, g57123, g57127, g5714, g57162, g57175, g57178, g57186,
g57197, g57200, g57218, g57312, g57378, g57383, g57395, g57396, g57404, g57447, g57448, g57463, g57464, g57471, g57473, g57476, g57489, g57502, g57503, g57549, g57557, g57575, g57580, g57590, g5760,
g57644, g57674, g5769, g57692, g5770, g57725, g57727, g5773, g57749, g57752, g57756, g57808, g57816, g57824, g5784, g5785, g57864, g57865, g57891, g57898, g57907, g57915, g57919, g57937, g57965,
g57966, g57989, g58017, g58039, g58040, g58084, g58100, g58174, g58183, g58243, g58246, g58252, g58253, g58255, g58271, g58287, g5837, g58390, g58397, g5841, g58413, g58422, g58540, g58547, g58548,
g58562, g58569, g5857, g58585, g58588, g58591, g58592, g58597, g58603, g5861, g58610, g58622, g58631, g58638, g58651, g58681, g5869, g58698, g58713, g58714, g58723, g58746, g58778, g58806, g58840,
g58842, g58858, g58876, g58895, g58897, g5891, g5897, g59005, g59006, g59007, g59011, g59030, g59058, g59076, g59077, g59083, g59086, g59091, g59184, g59186, g592, g59256, g59263, g59277, g59279,
g59299, g59300, g59303, g59308, g59311, g59328, g59329, g59334, g59344, g5935, g59361, g59363, g59416, g5942, g59421, g59422, g59439, g59519, g59522, g59556, g59557, g5957, g5958, g59600, g59624,
g59643, g59661, g59699, g597, g5970, g59703, g59732, g59733, g59741, g59744, g59770, g59779, g59810, g59827, g59828, g59829, g5983, g59832, g59868, g5987, g59877, g59899, g59900, g59909, g59914,
g59926, g59949, g59968, g60007, g60021, g60043, g60076, g60168, g6019, g6020, g60201, g60249, g60264, g60272, g60281, g60292, g60301, g60303, g60370, g60401, g60418, g60448, g60500, g60520, g60528,
g60543, g60545, g60567, g60568, g60576, g60580, g60598, g60606, g60607, g60649, g60695, g60697, g60707, g60710, g60749, g60750, g60753, g6078, g60793, g60800, g60819, g60852, g60900, g60955, g60974,
g60993, g60999, g61, g61011, g61042, g61061, g61086, g61103, g6111, g61112, g61168, g61205, g61206, g61208, g61223, g61238, g61244, g61253, g61255, g61289, g61316, g61328, g61336, g61337, g61354,
g6136, g61381, g61435, g61479, g6150, g61500, g61536, g61549, g61556, g61662, g61709, g6172, g61722, g61728, g61778, g61794, g6181, g61839, g61846, g61864, g61866, g61924, g61935, g61941, g61999,
g62002, g62003, g62045, g62054, g62057, g62082, g62114, g62118, g62123, g62174, g62180, g62186, g62196, g62200, g62229, g62258, g62265, g6228, g62283, g62315, g6240, g62403, g62415, g62424, g62472,
g62483, g625, g62518, g62519, g62540, g62544, g6255, g626, g62634, g62635, g62642, g62647, g62762, g62786, g62828, g62838, g62842, g62848, g62899, g6293, g62952, g62962, g62963, g62970, g62981,
g6304, g63056, g63072, g63113, g63125, g63150, g63160, g63179, g6320, g63297, g63298, g63315, g63323, g6333, g63335, g63338, g63346, g63367, g63369, g63371, g63372, g63430, g63435, g6346, g63465,
g63474, g63475, g63479, g63536, g63537, g63555, g63561, g63586, g63597, g63626, g63632, g63664, g63671, g63672, g63682, g63692, g637, g63724, g63726, g63727, g63742, g63760, g63769, g63799, g6380,
g63825, g63831, g63845, g63865, g63867, g6387, g63871, g639, g6391, g63913, g63914, g63933, g63953, g63959, g63989, g63995, g64066, g64067, g64075, g64101, g64160, g64182, g64183, g64204, g6422,
g64224, g64234, g64235, g64243, g64247, g64264, g64269, g64291, g64298, g64311, g64337, g6435, g64359, g64369, g64370, g64386, g64395, g64405, g64430, g6444, g64447, g64450, g64465, g64466, g64499,
g64548, g64588, g64597, g64598, g64659, g6466, g64665, g64671, g64684, g6470, g64724, g64734, g64748, g64771, g64832, g64883, g64897, g64920, g64931, g64932, g64960, g64964, g64970, g64973, g64978,
g64990, g64991, g65001, g65046, g65049, g65052, g6506, g65179, g65188, g65201, g65205, g65267, g65288, g65306, g65328, g6534, g65356, g65362, g65368, g65393, g65403, g65459, g6549, g65490, g65505,
g65509, g65534, g65548, g65567, g6557, g65582, g65583, g65586, g65587, g65611, g6565, g6566, g6567, g65685, g65749, g65755, g65771, g65783, g65824, g65857, g65877, g659, g65902, g65909, g65933,
g65964, g65972, g66003, g66035, g66052, g66056, g66087, g66122, g66147, g66148, g66150, g66162, g66191, g66249, g66257, g66284, g6633, g66341, g66345, g66365, g66366, g66368, g66385, g66425, g66525,
g66552, g66560, g66582, g66583, g66637, g66653, g66665, g66685, g66688, g667, g66706, g66707, g66723, g66724, g66729, g6673, g66732, g66747, g66753, g66772, g66781, g66794, g66796, g66797, g66829,
g66830, g6684, g66875, g66906, g66967, g6697, g66977, g66982, g67011, g67012, g67015, g67019, g67061, g67072, g67120, g67122, g67133, g67176, g6718, g6720, g67218, g6723, g67240, g67275, g67322,
g67329, g67332, g67339, g67341, g67346, g67382, g67418, g67430, g67446, g67447, g67457, g6749, g67509, g6755, g67594, g67636, g67645, g67646, g6765, g67650, g67653, g67654, g67697, g67707, g67728
